Organism: Malus domestica
Source: MapMan bin assignment (PLAZA 5.0)

Genes assigned to this bin (9):
MD02G1138800, MD04G1041700, MD05G1040200, MD05G1249000, MD06G1173500, MD10G1046200, MD10G1229600, MD14G1180000, MD15G1252100

MapMan bin: Protein biosynthesis > organelle machinery > mitochondrial ribosome > large ribosomal subunit proteome > component mtRPL7/L12
Identifier: 17.7.1.1.8
Parent bin: Protein biosynthesis > organelle machinery > mitochondrial ribosome > large ribosomal subunit proteome
